# Photosynthesis > photophosphorylation > ATP synthase complex > peripheral CF1 subcomplex > subunit alpha

Organism: Zea mays
Source: MapMan bin assignment (MapMan store resource 537)

Genes assigned to this bin (1):
- atpA (ATP synthase CF1 alpha subunit)

Identifier: 1.1.9.2.1
Parent bin: Photosynthesis > photophosphorylation > ATP synthase complex > peripheral CF1 subcomplex
